Pathway: Mismatch repair - Entomospira entomophila
KEGG pathway eet03430
Organism: Entomospira entomophila (Prokaryotes > Bacteria > Spirochaetota > Entomospira)
Genes are placed on KEGG's reference pathway by orthology. The organism may not use every step.
Only part of this genome's gene assignments is listed here.
Class: Genetic Information Processing > Replication and repair

DNA mismatch repair (MMR) is a highly conserved biological pathway that plays a key role in maintaining genomic stability. MMR corrects DNA mismatches generated during DNA replication, thereby preventing mutations from becoming permanent in dividing cells. MMR also suppresses homologous recombination and was recently shown to play a role in DNA damage signaling. Defects in MMR are associated with genome-wide instability, predisposition to certain types of cancer including HNPCC, resistance to certain chemotherapeutic agents, and abnormalities in meiosis and sterility in mammalian systems. The Escherichia coli MMR pathway has been extensively studied and is well characterized. In E. coli, the mismatch-activated MutS-MutL-ATP complex licenses MutH to incise the nearest unmethylated GATC sequence. UvrD and an exonuclease generate a gap. This gap is filled by pol III and DNA ligase. The GATC sites are then methylated by Dam. Several human MMR proteins have been identified based on their homology to E. coli MMR proteins. These include human homologs of MutS and MutL. Although E. coli MutS and MutL proteins are homodimers, human MutS and MutL homologs are heterodimers. The role of hemimethylated dGATC sites as a signal for strand discrimination is not conserved from E. coli to human. Human MMR is presumed to be nick-directed in vivo, and is thought to discriminate daughter and template strands using a strand-specific nick.

## Genes
- dnaE (PVA45_05710): DNA polymerase III subunit alpha [K02337; EC 2.7.7.7]
- dnaN (PVA45_02510): DNA polymerase III subunit beta [K02338; EC 2.7.7.7]
- holA (PVA45_03285): DNA polymerase III subunit delta [K02340; EC 2.7.7.7]
- ssb (PVA45_00435): single-strand DNA-binding protein [K03111]
- mutS (PVA45_06770): DNA mismatch repair protein MutS [K03555]
- mutL (PVA45_03785): DNA mismatch repair protein MutL [K03572]
